Urate degradation in Cupriavidus nantongensis

Class: Purine metabolism. Proteins placed by automatic annotation (unreviewed entries).

Sub-pathway: (S)-allantoin from urate
Step 3 of 3: 2-oxo-4-hydroxy-4-carboxy-5-ureidoimidazoline decarboxylase (EC 4.1.1.97). Genes: A2G96_06025 (A0A142JGW1), A2G96_27715 (A0A142JU04)
  5-hydroxy-2-oxo-4-ureido-2,5-dihydro-1H-imidazole-5-carboxylate + H(+) = (S)-allantoin + CO2 [RHEA:26301]
